# Terpenoid backbone biosynthesis - Xanthomonas hyacinthi
KEGG pathway xhy00900
Organism: Xanthomonas hyacinthi (Prokaryotes > Bacteria > other Gammaproteobacteria > Xanthomonas)
The steps and any description are KEGG's general ones. This genome's genes are matched to them by orthology.
Class: Metabolism > Metabolism of terpenoids and polyketides

Terpenoids, also known as isoprenoids, are a large class of natural products consisting of isoprene (C5) units. There are two biosynthetic pathways, the mevalonate pathway and the non-mevalonate pathway or the MEP/DOXP pathway, for the terpenoid building blocks: isopentenyl diphosphate (IPP) and dimethylallyl diphosphate (DMAPP). The action of prenyltransferases then generates higher-order building blocks: geranyl diphosphate (GPP), farsenyl diphosphate (FPP), and geranylgeranyl diphosphate (GGPP), which are the precursors of monoterpenoids (C10), sesquiterpenoids (C15), and diterpenoids (C20), respectively. Condensation of these building blocks gives rise to the precursors of sterols (C30) and carotenoids (C40). The MEP/DOXP pathway is absent in higher animals and fungi, but in green plants the MEP/DOXP and mevalonate pathways co-exist in separate cellular compartments. The MEP/DOXP pathway, operating in the plastids, is responsible for the formation of essential oil monoterpenes and linalyl acetate, some sesquiterpenes, diterpenes, and carotenoids and phytol. The mevalonate pathway, operating in the cytosol, gives rise to triterpenes, sterols, and most sesquiterpenes.

[C5 isoprenoid biosynthesis, non-mevalonate pathway (module M00096, partly present)]
Step 1: D-Glyceraldehyde 3-phosphate + Pyruvate <=> 1-Deoxy-D-xylulose 5-phosphate. Pyruvate + D-Glyceraldehyde 3-phosphate <=> 1-Deoxy-D-xylulose 5-phosphate + CO2 (R05636, EC 2.2.1.7). Catalysed by 1-deoxy-D-xylulose-5-phosphate synthase: FZ025_16470.
Step 2: 1-Deoxy-D-xylulose 5-phosphate => 2-C-Methyl-D-erythritol 4-phosphate. 2-C-Methyl-D-erythritol 4-phosphate + NADP+ <=> 1-Deoxy-D-xylulose 5-phosphate + NADPH + H+ (R05688, EC 1.1.1.267). Catalysed by 1-deoxy-D-xylulose-5-phosphate reductoisomerase: FZ025_15805.
Step 3: 2-C-Methyl-D-erythritol 4-phosphate => 4-(Cytidine 5'-diphospho)-2-C-methyl-D-erythritol. 2-C-Methyl-D-erythritol 4-phosphate + CTP <=> 4-(Cytidine 5'-diphospho)-2-C-methyl-D-erythritol + Diphosphate (R05633, EC 2.7.7.60). Catalysed by 2-C-methyl-D-erythritol 4-phosphate cytidylyltransferase: FZ025_18180.
Step 4: 4-(Cytidine 5'-diphospho)-2-C-methyl-D-erythritol => 2-Phospho-4-(cytidine 5'-diphospho)-2-C-methyl-D-erythritol. 4-(Cytidine 5'-diphospho)-2-C-methyl-D-erythritol + ATP <=> 2-Phospho-4-(cytidine 5'-diphospho)-2-C-methyl-D-erythritol + ADP (R05634, EC 2.7.1.148). Catalysed by 4-diphosphocytidyl-2-C-methyl-D-erythritol kinase: ispE (FZ025_04005).
Step 5: 2-Phospho-4-(cytidine 5'-diphospho)-2-C-methyl-D-erythritol => 2-C-Methyl-D-erythritol 2,4-cyclodiphosphate. 2-Phospho-4-(cytidine 5'-diphospho)-2-C-methyl-D-erythritol <=> 2-C-Methyl-D-erythritol 2,4-cyclodiphosphate + CMP (R05637, EC 4.6.1.12). Catalysed by 2-C-methyl-D-erythritol 2,4-cyclodiphosphate synthase: FZ025_18185.
Step 6: 2-C-Methyl-D-erythritol 2,4-cyclodiphosphate => 1-Hydroxy-2-methyl-2-butenyl 4-diphosphate. 2-C-Methyl-D-erythritol 2,4-cyclodiphosphate + 2 Reduced ferredoxin <=> 1-Hydroxy-2-methyl-2-butenyl 4-diphosphate + H2O + 2 Oxidized ferredoxin (R08689, EC 1.17.7.1). Catalysed by (E)-4-hydroxy-3-methylbut-2-enyl-diphosphate synthase: ispG (FZ025_00395). Alternatively: 1-Hydroxy-2-methyl-2-butenyl 4-diphosphate + H2O + Oxidized flavodoxin <=> 2-C-Methyl-D-erythritol 2,4-cyclodiphosphate + Reduced flavodoxin (R10859, EC 1.17.7.3). Catalysed by (E)-4-hydroxy-3-methylbut-2-enyl-diphosphate synthase: ispG.
Step 7: 1-Hydroxy-2-methyl-2-butenyl 4-diphosphate => Isopentenyl diphosphate. 1-Hydroxy-2-methyl-2-butenyl 4-diphosphate + 2 Reduced ferredoxin + 2 H+ <=> Isopentenyl diphosphate + 2 Oxidized ferredoxin + H2O (R05884, EC 1.17.7.4). Catalysed by 4-hydroxy-3-methylbut-2-en-1-yl diphosphate reductase: ispH (FZ025_21585).
Step 8: Isopentenyl diphosphate <=> Dimethylallyl diphosphate. Reaction R01123. No gene is listed for this step.

[C10-C20 isoprenoid biosynthesis, bacteria (module M00364, partly present)]
Step 1: Dimethylallyl diphosphate + Isopentenyl diphosphate => Geranyl diphosphate. Dimethylallyl diphosphate + Isopentenyl diphosphate <=> Diphosphate + Geranyl diphosphate (R01658, EC 2.5.1.1). Catalysed by farnesyl diphosphate synthase: FZ025_20630.
Step 2: Geranyl diphosphate + Isopentenyl diphosphate => trans,trans-Farnesyl diphosphate. Geranyl diphosphate + Isopentenyl diphosphate <=> Diphosphate + trans,trans-Farnesyl diphosphate (R02003, EC 2.5.1.10). Catalysed by farnesyl diphosphate synthase: FZ025_20630.
Step 3: trans,trans-Farnesyl diphosphate + Isopentenyl diphosphate => Geranylgeranyl diphosphate. Reaction R02061. No gene is listed for this step.

[Further reactions]
- Acetyl-CoA <=> Acetoacetyl-CoA. 2 Acetyl-CoA <=> CoA + Acetoacetyl-CoA (R00238, EC 2.3.1.9). Catalysed by acetyl-CoA C-acetyltransferase: FZ025_21155, FZ025_09075.
- 1-Hydroxy-2-methyl-2-butenyl 4-diphosphate => Dimethylallyl diphosphate. Dimethylallyl diphosphate + 2 Oxidized ferredoxin + H2O <=> 1-Hydroxy-2-methyl-2-butenyl 4-diphosphate + 2 Reduced ferredoxin + 2 H+ (R08210, EC 1.17.7.4). Catalysed by 4-hydroxy-3-methylbut-2-en-1-yl diphosphate reductase: ispH.
- trans,trans-Farnesyl diphosphate => di-trans,poly-cis-Undecaprenyl diphosphate. trans,trans-Farnesyl diphosphate + 8 Isopentenyl diphosphate <=> di-trans,poly-cis-Undecaprenyl diphosphate + 8 Diphosphate (R06447, EC 2.5.1.31). Catalysed by undecaprenyl diphosphate synthase: uppS (FZ025_15815).
- trans,trans-Farnesyl diphosphate => all-trans-Octaprenyl diphosphate. trans,trans-Farnesyl diphosphate + 5 Isopentenyl diphosphate <=> all-trans-Octaprenyl diphosphate + 5 Diphosphate (R09248, EC 2.5.1.90). Catalysed by octaprenyl-diphosphate synthase: FZ025_02770.

[Compounds on the reference map, across all species]
Pyruvate; Acetyl-CoA; D-Glyceraldehyde 3-phosphate; Isopentenyl diphosphate; Dimethylallyl diphosphate; Acetoacetyl-CoA; Geranyl diphosphate; Geranylgeranyl diphosphate; (S)-3-Hydroxy-3-methylglutaryl-CoA; (R)-Mevalonate; trans,trans-Farnesyl diphosphate; (R)-5-Phosphomevalonate; (2E,6E)-Farnesol; (R)-5-Diphosphomevalonate; all-trans-Hexaprenyl diphosphate; cis-1,4-Polyisoprene; 2-trans,6-trans-Farnesal; all-trans-Nonaprenyl diphosphate; all-trans-Octaprenyl diphosphate; all-trans-Heptaprenyl diphosphate; Protein C-terminal S-farnesyl-L-cysteine; di-trans,poly-cis-Undecaprenyl diphosphate; Protein C-terminal S-farnesyl-L-cysteine methyl ester; Phytyl diphosphate; ditrans,polycis-Polyprenyl diphosphate; Polyprenol; 2-C-Methyl-D-erythritol 4-phosphate; 4-(Cytidine 5'-diphospho)-2-C-methyl-D-erythritol; 2-Phospho-4-(cytidine 5'-diphospho)-2-C-methyl-D-erythritol; 1-Deoxy-D-xylulose 5-phosphate; 2-C-Methyl-D-erythritol 2,4-cyclodiphosphate; 1-Hydroxy-2-methyl-2-butenyl 4-diphosphate; Isoprene; 2-cis,6-trans-Farnesyl diphosphate; all-trans-Decaprenyl diphosphate; trans,octacis-Decaprenyl diphosphate; Farnesylcysteine; 2-cis,6-cis-Farnesyl diphosphate; tritrans,heptacis-Undecaprenyl diphosphate; trans,polycis-Polyprenyl diphosphate; S-Farnesyl protein; trans,trans-Farnesyl phosphate; Isopentenyl phosphate; (R)-Mevalonate 3-phosphate; (R)-Mevalonate 3,5-bisphosphate; trans-Anhydromevalonate 5-phosphate

[Related pathways]
- Glycolysis / Gluconeogenesis; Ubiquinone and other terpenoid-quinone biosynthesis; Cysteine and methionine metabolism
